EMBL GEMs Sodalis praecaptivus HS1: Methylglyoxal Metabolism
Organism: Sodalis praecaptivus HS1
6 reactions and 10 genes.
The model file names no subsystems; reactions are grouped by the subsystem or pathway that their identifiers have in BiGG, VMH, KEGG or MetaCyc, so a group may be only a fragment of its pathway.

1. Methylglyoxal synthase, EC 4.2.3.3
   Dihydroxyacetone phosphate => Methylglyoxal + Phosphate  (cytosol)
   Genes: WP_025422766.1 (can also be spontaneous)

2. Aldose reductase (methylglyoxal), EC 1.1.1.-
   H+ + Methylglyoxal + NADPH => Acetol + NADP+  (cytosol)
   Genes: WP_025421461.1 or WP_025421992.1 or WP_025422395.1 or WP_025423698.1

3. D-Lactaldehyde:NAD+ 1-oxidoreductase, EC 1.1.1.79
   H+ + Methylglyoxal + NADH => D-Lactaldehyde + NAD+  (cytosol)
   Genes: WP_025420747.1

4. Lacaldehyde reductase (R-propane-1,2-diol forming), EC 1.1.1.77
   H+ + D-Lactaldehyde + NADH <=> (R)-Propane-1,2-diol + NAD+  (cytosol)
   Genes: WP_025423884.1

5. Lactoylglutathione lyase, EC 4.4.1.5
   Reduced glutathione + Methylglyoxal => (R)-S-Lactoylglutathione  (cytosol)
   Genes: WP_025422223.1

6. Hydroxyacylglutathione hydrolase, EC 3.1.2.6
   H2O + (R)-S-Lactoylglutathione => Reduced glutathione + H+ + D-Lactate  (cytosol)
   Genes: WP_025422790.1 or WP_025423304.1